Organism: Aliiroseovarius halocynthiae. Proteins placed by automatic annotation (unreviewed entries).

Sub-pathway: dTMP from thymine
Step 1 of 2: thymidine phosphorylase (EC 2.4.2.4); pyrimidine-nucleoside phosphorylase (EC 2.4.2.2). Genes: deoA (FIL88_11835, A0A545SPB1)
  thymidine + phosphate = 2-deoxy-alpha-D-ribose 1-phosphate + thymine [RHEA:16037]

Pathway: dTMP biosynthesis via salvage pathway (pyrimidine metabolism) in Aliiroseovarius halocynthiae.
